Organism: Setaria viridis
Source: PlantRegMap
Method: promoter motif matches that lie in conserved elements or pass the FunTFBS conservation filter

Targets with a functional binding site (FunTFBS) (10):
Sevir.2G242700, Sevir.2G242800, Sevir.2G417700, Sevir.4G131000, Sevir.5G019900, Sevir.5G335500, Sevir.6G065600, Sevir.9G190700, Sevir.9G269900, Sevir.J004900

Targets with a motif in a conserved element (40):
Sevir.3G033300, Sevir.9G173000, Sevir.7G236700, Sevir.2G330500, Sevir.9G195400, Sevir.2G103500, Sevir.8G036500, Sevir.4G213900, Sevir.3G415300, Sevir.9G165600, Sevir.2G436100, Sevir.2G403000, Sevir.1G278000, Sevir.1G098900, Sevir.8G011300, Sevir.9G326600, Sevir.9G223100, Sevir.5G159300, Sevir.3G339700, Sevir.8G036300, Sevir.5G130700, Sevir.7G338100, Sevir.7G244800, Sevir.7G236800, Sevir.8G197400,
Sevir.7G246800, Sevir.3G054100, Sevir.6G079500, Sevir.7G269700, Sevir.1G072900, Sevir.1G031100, Sevir.5G043300, Sevir.9G498500, Sevir.5G136700, Sevir.2G379500, Sevir.9G053000, Sevir.3G166100, Sevir.9G510300, Sevir.7G135800, Sevir.4G260100

Regulon: Sevir.9G423800 targets
